Teichoic acid biosynthesis - Thermosipho africanus
KEGG pathway taf00552
Organism: Thermosipho africanus (Prokaryotes > Bacteria > Thermotogota > Thermosipho)
Projected from a reference pathway through KEGG orthologs, so not all of it need apply to this organism.
Class: Metabolism > Glycan biosynthesis and metabolism

Teichoic acids (TAs) are a class of cell surface glycopolymers found in the cell wall of Gram-positive bacteria. They are anionic polymers consisting of glycerol phosphate (GroP) or ribitol phosphate (RboP) repeat units linked by phosphodiester bonds. There are two types of teichoic acids: wall teichoic acid (WTA), which is attached to peptidoglycan by a disaccharide linkage unit, and lipoteichoic acid (LTA), which is attached to the plasma membrane by the Glc-DAG anchor. The repat units of both WTA and LTA may further be modified by glycosyl residues and/or D-alanine esters, generating structural variations.

Reactions:
* di-trans,poly-cis-Undecaprenyl diphosphate => di-trans,poly-cis-Undecaprenyl phosphate. di-trans,poly-cis-Undecaprenyl diphosphate + H2O <=> di-trans,poly-cis-Undecaprenyl phosphate + Orthophosphate (R05627, EC 3.6.1.27). Catalysed by undecaprenyl-diphosphatase: THA_444.
* UDP-N-acetyl-D-glucosamine + di-trans,poly-cis-Undecaprenyl phosphate => N-Acetyl-alpha-D-glucosaminyl-diphospho-ditrans,octacis-undecaprenol. UDP-N-acetyl-D-glucosamine + di-trans,poly-cis-Undecaprenyl phosphate <=> N-Acetyl-alpha-D-glucosaminyl-diphospho-ditrans,octacis-undecaprenol + UMP (R12859, EC 2.7.8.33). Catalysed by UDP-GlcNAc:undecaprenyl-phosphate/decaprenyl-phosphate GlcNAc-1-phosphate transferase: THA_586, THA_902.
* N-Acetyl-alpha-D-glucosaminyl-diphospho-ditrans,octacis-undecaprenol + UDP-N-acetyl-D-mannosamine => N-Acetyl-beta-D-mannosaminyl-(1->4)-N-acetyl-alpha-D-glucosaminyl-diphospho-ditrans,octacis-undecaprenol. UDP-N-acetyl-D-mannosamine + N-Acetyl-alpha-D-glucosaminyl-diphospho-ditrans,octacis-undecaprenol <=> N-Acetyl-beta-D-mannosaminyl-(1->4)-N-acetyl-alpha-D-glucosaminyl-diphospho-ditrans,octacis-undecaprenol + UDP (R06129, EC 2.4.1.187). Catalysed by N-acetylglucosaminyldiphosphoundecaprenol N-acetyl-beta-D-mannosaminyltransferase: THA_1676.

Other genes on the map:
* THA_1894: membrane bound protein LytR, putative [K01005; EC 2.7.8.-]
